# Streptococcus pyogenes NCTC12067

Carbohydrate-active enzymes of this genome, by CAZy family (locus or protein name [GenBank protein]).
Taxonomy ID: 1314
Lineage: cellular organisms; Bacteria; Bacillati; Bacillota; Bacilli; Lactobacillales; Streptococcaceae; Streptococcus
Glycoside Hydrolases (GH) in 23 proteins; GlycosylTransferases (GT) in 15 proteins; Polysaccharide Lyases (PL) in 3 proteins; Carbohydrate Esterases (CE) in 2 proteins; Carbohydrate-Binding Modules (CBM) in 3 proteins

GH1 (4): NCTC12067_01022 (Bgla_2) [SQF55868.1]; NCTC12067_00500 (Bgla_1) [SQF55368.1]; NCTC12067_01529 (LacG) [SQF56350.1]; NCTC12067_01190 (GmuD) [SQF56033.1]
GH2 (1): NCTC12067_01182 (LacZ) [SQF56025.1]
GH13 (2): NCTC12067_01571 (DexB) [SQF56390.1]; NCTC12067_01665 (DexS) [SQF56480.1]
GH18 (1): NCTC12067_01373 (EndoS) [SQF56201.1]
GH23 (1): NCTC12067_00880 [SQF55729.1]
GH25 (1): NCTC12067_00520 (Amid_1) [SQF55387.1]
GH32 (1): NCTC12067_01375 (ScrB) [SQF56203.1]
GH38 (1): NCTC12067_01194 (MngB) [SQF56037.1]
GH73 (4): NCTC12067_00681 (Mur1.2) [SQF55541.1]; NCTC12067_00680 [SQF55540.1]; NCTC12067_01386 (LytG) [SQF56214.1]; NCTC12067_01338 (Amid_2) [SQF56166.1]
GH77 (1): NCTC12067_00999 (MalQ) [SQF55845.1]
GH84 (1): NCTC12067_01191 (HyL) [SQF56034.1]
GH88 (1): NCTC12067_00541 (UgL) [SQF55407.1]
GH125 (1): NCTC12067_01193 [SQF56036.1]
GH170 (1): NCTC12067_01021 [SQF55867.1]
GHnc (1): NCTC12067_01726 (IsaA) [SQF56541.1]
GT2 (5): NCTC12067_00619 (RgpbC) [SQF55482.1]; NCTC12067_01734 (HasA) (fragment) [SQF56549.1]; NCTC12067_00453 (YfdH) [SQF55322.1]; NCTC12067_00625 [SQF55488.1]; NCTC12067_00622 (HyaD) [SQF55485.1]
GT4 (3): NCTC12067_00618 (RgpaC) [SQF55481.1]; NCTC12067_00459 (YwaG) [SQF55328.1]; NCTC12067_00458 [SQF55327.1]
GT28 (1): NCTC12067_01131 (MurG) [SQF55975.1]
GT35 (1): NCTC12067_00998 (GlgP) [SQF55844.1]
GT51 (3): NCTC12067_01242 (Pbp1A) [SQF56073.1]; NCTC12067_01637 (PonA) [SQF56454.1]; NCTC12067_00128 (PbpD) [SQF55008.1]
GT81 (1): NCTC12067_00480 [SQF55348.1]
GT119 (1): NCTC12067_00526 (FtsW) [SQF55393.1]
PL8 (1): NCTC12067_00770 (HylA) [SQF55626.1]
PL12 (1): NCTC12067_00537 [SQF55403.1]
PL16 (1): NCTC12067_01393 [SQF56221.1]
CE4 (1): NCTC12067_01054 (DeadD) [SQF55900.1]
CE9 (1): NCTC12067_01277 (NagA) [SQF56107.1]
CBM41+CBM41+CBM48+GH13 (1): NCTC12067_01570 (PulA) [SQF56389.1]
CBM50 (1): NCTC12067_00422 [SQF55291.1]